Organism: Granulicella arctica. Proteins placed by automatic annotation (unreviewed entries).

Sub-pathway: IMP from hypoxanthine
Step 1 of 1: hypoxanthine phosphoribosyltransferase (EC 2.4.2.8). Genes: HDF17_003002 (A0A7Y9TM12)
  GMP + diphosphate = guanine + 5-phospho-alpha-D-ribose 1-diphosphate [RHEA:25424]
  IMP + diphosphate = hypoxanthine + 5-phospho-alpha-D-ribose 1-diphosphate [RHEA:17973]

Pathway: IMP biosynthesis via salvage pathway (purine metabolism) in Granulicella arctica.
